# Sphingolipid metabolism - Streptomyces koelreuteriae
KEGG pathway skg00600
Organism: Streptomyces koelreuteriae (Prokaryotes > Bacteria > Actinomycetota > Streptomyces)
Derived from the reference map by orthology, which does not show that the pathway is active here.
Class: Metabolism > Lipid metabolism

Reactions:
  Digalactosylceramide => Galactosylceramide. Digalactosylceramide + H2O <=> Galactosylceramide + D-Galactose (R04019, EC 3.2.1.22). Catalysed by alpha-galactosidase: KJK29_04140, KJK29_34115, KJK29_35630.
  Lactosylceramide => Glucosylceramide. Lactosylceramide + H2O <=> Glucosylceramide + D-Galactose (R03355, EC 3.2.1.23). Catalysed by beta-galactosidase: KJK29_01820, KJK29_04705, KJK29_05630, KJK29_06510.
  Gangliotriaosylceramide-II3 sulfate => Lactosylceramide sulfate. Gangliotriaosylceramide-II3 sulfate + H2O <=> Lactosylceramide sulfate + N-Acetyl-D-galactosamine (R12963, EC 3.2.1.52). Catalysed by hexosaminidase: KJK29_03385, KJK29_13195, KJK29_23300, KJK29_24085.
  GM4 => Galactosylceramide. Galactosylceramide + N-Acetylneuraminate <=> GM4 + H2O (R04018, EC 3.2.1.18). Catalysed by sialidase-1: KJK29_05155, KJK29_25845.
  Globoside => alpha-D-Galactosyl-(1->4)-beta-D-galactosyl-(1->4)-beta-D-glucosyl-(1<->1)-ceramide. alpha-D-Galactosyl-(1->4)-beta-D-galactosyl-(1->4)-beta-D-glucosyl-(1<->1)-ceramide + N-Acetyl-D-galactosamine <=> Globoside + H2O (R04184, EC 3.2.1.52). Catalysed by hexosaminidase: KJK29_03385, KJK29_13195, KJK29_23300, KJK29_24085.
  alpha-D-Galactosyl-(1->4)-beta-D-galactosyl-(1->4)-beta-D-glucosyl-(1<->1)-ceramide => Lactosylceramide. alpha-D-Galactosyl-(1->4)-beta-D-galactosyl-(1->4)-beta-D-glucosyl-(1<->1)-ceramide + H2O <=> D-Galactose + Lactosylceramide (R03618, EC 3.2.1.22). Catalysed by alpha-galactosidase: KJK29_04140, KJK29_34115, KJK29_35630.
  N-Acetyl-D-galactosaminyl-(N-acetylneuraminyl)-D-galactosyl-D-glucosylceramide => GM3. N-Acetyl-D-galactosaminyl-(N-acetylneuraminyl)-D-galactosyl-D-glucosylceramide + H2O <=> GM3 + N-Acetyl-D-galactosamine (R04586, EC 3.2.1.52). Catalysed by hexosaminidase: KJK29_03385, KJK29_13195, KJK29_23300, KJK29_24085.
  GM3 => Lactosylceramide. Lactosylceramide + N-Acetylneuraminate <=> GM3 + H2O (R03491, EC 3.2.1.18). Catalysed by sialidase-1: KJK29_05155, KJK29_25845.
  GA2 => Lactosylceramide. GA2 + H2O <=> Lactosylceramide + N-Acetyl-D-galactosamine (R03492, EC 3.2.1.52). Catalysed by hexosaminidase: KJK29_03385, KJK29_13195, KJK29_23300, KJK29_24085.
